Pathway: Lipopolysaccharide biosynthesis - Rhizobium lentis
KEGG pathway rln00540
Organism: Rhizobium lentis (Prokaryotes > Bacteria > Alphaproteobacteria > Rhizobium)
The steps and any description are KEGG's general ones. This genome's genes are matched to them by orthology.
Class: Metabolism > Glycan biosynthesis and metabolism

[KDO2-lipid A biosynthesis, Raetz pathway, LpxL-LpxM type (module M00060, partly present)]
1. UDP-N-acetyl-alpha-D-glucosamine => UDP-3-O-(3-hydroxytetradecanoyl)-N-acetylglucosamine. (3R)-3-Hydroxytetradecanoyl-[acyl-carrier protein] + UDP-N-acetyl-alpha-D-glucosamine <=> Acyl-carrier protein + UDP-3-O-(3-hydroxytetradecanoyl)-N-acetylglucosamine (R04567, EC 2.3.1.129). Catalysed by UDP-N-acetylglucosamine acyltransferase: lpxA (J0663_19015).
2. UDP-3-O-(3-hydroxytetradecanoyl)-N-acetylglucosamine => UDP-3-O-(3-hydroxytetradecanoyl)-D-glucosamine. UDP-3-O-(3-hydroxytetradecanoyl)-N-acetylglucosamine + H2O <=> UDP-3-O-(3-hydroxytetradecanoyl)-D-glucosamine + Acetate (R04587, EC 3.5.1.108). Catalysed by UDP-3-O-[3-hydroxymyristoyl] N-acetylglucosamine deacetylase: J0663_01710.
3. UDP-3-O-(3-hydroxytetradecanoyl)-D-glucosamine => UDP-2,3-bis(3-hydroxytetradecanoyl)glucosamine. UDP-3-O-(3-hydroxytetradecanoyl)-D-glucosamine + (3R)-3-Hydroxytetradecanoyl-[acyl-carrier protein] <=> UDP-2,3-bis(3-hydroxytetradecanoyl)glucosamine + Acyl-carrier protein (R04550, EC 2.3.1.191). Catalysed by UDP-3-O-[3-hydroxymyristoyl] glucosamine N-acyltransferase: lpxD (J0663_19005).
4. UDP-2,3-bis(3-hydroxytetradecanoyl)glucosamine => Lipid X. UDP-2,3-bis(3-hydroxytetradecanoyl)glucosamine + H2O <=> UMP + Lipid X (R04549, EC 3.6.1.54). Catalysed by UDP-2,3-diacylglucosamine hydrolase: J0663_19020.
5. UDP-2,3-bis(3-hydroxytetradecanoyl)glucosamine + Lipid X => Lipid A disaccharide. UDP-2,3-bis(3-hydroxytetradecanoyl)glucosamine + Lipid X <=> UDP + Lipid A disaccharide (R04606, EC 2.4.1.182). Catalysed by lipid-A-disaccharide synthase: lpxB (J0663_19025).
6. Lipid A disaccharide => 2,3,2'3'-Tetrakis(3-hydroxytetradecanoyl)-D-glucosaminyl-1,6-beta-D-glucosamine 1,4'-bisphosphate. ATP + Lipid A disaccharide <=> ADP + 2,3,2'3'-Tetrakis(3-hydroxytetradecanoyl)-D-glucosaminyl-1,6-beta-D-glucosamine 1,4'-bisphosphate (R04657, EC 2.7.1.130). Catalysed by tetraacyldisaccharide 4'-kinase: J0663_12935.
7. 2,3,2'3'-Tetrakis(3-hydroxytetradecanoyl)-D-glucosaminyl-1,6-beta-D-glucosamine 1,4'-bisphosphate => 3-Deoxy-D-manno-octulosonyl-lipid IV(A). 2,3,2'3'-Tetrakis(3-hydroxytetradecanoyl)-D-glucosaminyl-1,6-beta-D-glucosamine 1,4'-bisphosphate + CMP-3-deoxy-D-manno-octulosonate <=> 3-Deoxy-D-manno-octulosonyl-lipid IV(A) + CMP (R04658, EC 2.4.99.12). Catalysed by 3-deoxy-D-manno-octulosonic-acid transferase: waaA (J0663_12925).
8. 3-Deoxy-D-manno-octulosonyl-lipid IV(A) => KDO2-lipid IVA. 3-Deoxy-D-manno-octulosonyl-lipid IV(A) + CMP-3-deoxy-D-manno-octulosonate <=> KDO2-lipid IVA + CMP (R05074, EC 2.4.99.13). Catalysed by 3-deoxy-D-manno-octulosonic-acid transferase: waaA.
9. KDO2-lipid IVA => Lauroyl-KDO2-lipid IV(A). Dodecanoyl-[acyl-carrier protein] + KDO2-lipid IVA <=> Lauroyl-KDO2-lipid IV(A) + Acyl-carrier protein (R05146, EC 2.3.1.241). Catalysed by Kdo2-lipid IVA lauroyltransferase/acyltransferase: J0663_21960.
10. Lauroyl-KDO2-lipid IV(A) => KDO2-lipid A. Reaction R05075. No gene is listed for this step.

[Further reactions]
* Lipid IVB => Deacyl-lipid IVB. Lipid IVB + H2O <=> Deacyl-lipid IVB + (R)-3-Hydroxymyristic acid (R12198, EC 3.1.1.-). Catalysed by lipid A 3-O-deacylase: J0663_20940.
* 2,3,2'3'-Tetrakis(3-hydroxytetradecanoyl)-D-glucosaminyl-1,6-beta-D-glucosamine 1,4'-bisphosphate => Deacyl-lipid IVA. 2,3,2'3'-Tetrakis(3-hydroxytetradecanoyl)-D-glucosaminyl-1,6-beta-D-glucosamine 1,4'-bisphosphate + H2O <=> Deacyl-lipid IVA + (R)-3-Hydroxymyristic acid (R12199, EC 3.1.1.-). Catalysed by lipid A 3-O-deacylase: J0663_20940.
* Octadecanoyl-[acyl-carrier protein] + H. pylori KDO2-lipid IVA <=> Stearoyl-KDO2-lipid IVA + Acyl-carrier protein (R12193, EC 2.3.1.-). Catalysed by Kdo2-lipid IVA lauroyltransferase/acyltransferase: J0663_21960.
* 3-Deoxy-D-manno-octulosonyl-lipid IV(A) + CMP-3-deoxy-D-manno-octulosonate <=> Di[3-deoxy-D-manno-octulosonyl]-lipid IV(A) + CMP (R06285, EC 2.4.99.13). Catalysed by 3-deoxy-D-manno-octulosonic-acid transferase: waaA.
